Folate metabolism in Achromobacter insuavis AXX A
Subsystem of AGORA2 Achromobacter insuavis AXX A, a genome-scale metabolic model of Achromobacter insuavis AXX A, version 2.01. It holds 24 reactions and 26 genes.

- chorismate + L-glutamine => 4-amino-4-deoxychorismate + L-glutamate in the cytosol. 4-amino-4-deoxychorismate synthase (EC 2.6.1.85), encoded by 1003200.3.2457_21.peg or 1003200.3.3076_22.peg.
- 4-amino-4-deoxychorismate => 4-Aminobenzoate + proton + Pyruvate in the cytosol. 4-aminobenzoate synthase (EC 4.1.3.38), encoded by 1003200.3.3075.peg or 1003200.3.3283.peg.
- 2-Amino-4-hydroxy-6-hydroxymethyl-7,8-dihydropteridine + 4-Aminobenzoate => Dihydropteroate + Water in the cytosol. dihydropteroate synthase (EC 2.5.1.15), encoded by Achromobacter_insuavis_AXX_A__.RAST.CDS.633.
- ATP + Dihydropteroate + L-glutamate => ADP + 7,8-Dihydrofolate + proton + hydrogenphosphate in the cytosol. dihydrofolate synthase (EC 6.3.2.12), encoded by 1003200.3.4467_11_19.peg.
- 7,8-Dihydrofolate + Nicotinamide adenine dinucleotide phosphate <=> Folate + Nicotinamide adenine dinucleotide phosphate - reduced in the cytosol. dihydrofolate reductase (EC 1.5.1.3), encoded by Achromobacter_insuavis_AXX_A__.RAST.CDS.5142 or Achromobacter_insuavis_AXX_A__.RAST.CDS.360 or Achromobacter_insuavis_AXX_A__.RAST.CDS.1357.
- 7,8-Dihydrofolate + proton + Nicotinamide adenine dinucleotide phosphate - reduced <=> Nicotinamide adenine dinucleotide phosphate + 5,6,7,8-Tetrahydrofolate in the cytosol. Dihydrofolate Reductase (EC 1.5.1.3), encoded by 1003200.3.1326_12.peg or 1003200.3.3146_14.peg or 1003200.3.5030_12.peg.
- ATP + L-glutamate + 5,6,7,8-Tetrahydrofolate => ADP + proton + hydrogenphosphate + Tetrahydrofolyl-[Glu](2) in the cytosol. TetrahydrofolateL-glutamate gamma-ligase (ADP-forming) (EC 6.3.2.17), encoded by 1003200.3.4467_11_19.peg.
- 2-Amino-4-hydroxy-6-hydroxymethyl-7,8-dihydropteridine diphosphate + 4-Aminobenzoate => Dihydropteroate + Diphosphate in the cytosol. dihydropteroate synthase (EC 2.5.1.15), encoded by 1003200.3.609.peg.
- 10-Formyltetrahydrofolate + ATP + 4 L-glutamate => 10-formyltetrahydrofolate-[Glu](5) + ADP + 3 Water + proton + hydrogenphosphate in the cytosol. Folylpolyglutamate Synthetase (10Fthf) (EC 6.3.2.17), encoded by Achromobacter_insuavis_AXX_A__.RAST.CDS.4551 and Achromobacter_insuavis_AXX_A__.RAST.CDS.4551.
- 7,8-dihydroneopterin 3-triphosphate(4-) + 3 Water => Dihydroneopterin + 2 proton + 3 hydrogenphosphate in the cytosol. alkaline phosphatase (Dihydroneopterin) (EC 3.1.3.1), encoded by Achromobacter_insuavis_AXX_A__.RAST.CDS.4444.
- Dihydroneopterin => 2-Amino-4-hydroxy-6-hydroxymethyl-7,8-dihydropteridine + glycolaldehyde in the cytosol. dihydroneopterin aldolase (EC 4.1.2.25), encoded by 1003200.3.2467_7.peg.
- 2-Amino-4-hydroxy-6-hydroxymethyl-7,8-dihydropteridine + ATP => 2-Amino-4-hydroxy-6-hydroxymethyl-7,8-dihydropteridine diphosphate + AMP + proton in the cytosol. 2-amino-4-hydroxy-6-hydroxymethyldihydropteridine diphosphokinase (EC 2.7.6.3), encoded by 1003200.3.3026.peg.
- meso-2,6-Diaminoheptanedioate + Water + Nicotinamide adenine dinucleotide phosphate <=> proton + L-2-Amino-6-oxopimelate + Nicotinamide adenine dinucleotide phosphate - reduced + Ammonium in the cytosol. Meso-diaminopimelate D-dehydrogenase (EC 1.4.1.16), encoded by 1003200.3.1922.peg or 1003200.3.5950.peg.
- 7,8-dihydroneopterin 3-triphosphate(4-) + Water => Dihydroneopterin monophosphate + proton + Diphosphate in the cytosol. Dihydroneopterin triphosphate pyrophosphatase (EC 3.6.1.-), no gene assigned.
- Dihydroneopterin monophosphate + Water => Dihydroneopterin + hydrogenphosphate in the cytosol. Dihydroneopterin monophosphate dephosphorylase (EC 3.6.1.-), no gene assigned.
- 5-formyltetrahydrofolate(2-) + ATP => ADP + 5,10-Methenyltetrahydrofolate + hydrogenphosphate in the cytosol. 5-Formethyltetrahydrofolate Cyclo-Ligase (EC 6.3.3.2), encoded by Achromobacter_insuavis_AXX_A__.RAST.CDS.1829.
- Water + 5,10-Methenyltetrahydrofolate <=> 10-Formyltetrahydrofolate + proton in the cytosol. Methenyltetrahydrofolate Cyclohydrolase (EC 3.5.4.9), encoded by Achromobacter_insuavis_AXX_A__.RAST.CDS.4468 and Achromobacter_insuavis_AXX_A__.RAST.CDS.4468.
- 10-Formyltetrahydrofolate + Water => Formate + proton + 5,6,7,8-Tetrahydrofolate in the cytosol. formyltetrahydrofolate deformylase (EC 3.5.1.10), encoded by Achromobacter_insuavis_AXX_A__.RAST.CDS.3110.
- 5,10-Methylenetetrahydrofolate + Nicotinamide adenine dinucleotide phosphate <=> 5,10-Methenyltetrahydrofolate + Nicotinamide adenine dinucleotide phosphate - reduced in the cytosol. Methylenetetrahydrofolate Dehydrogenase (NADP) (EC 1.5.1.5), encoded by Achromobacter_insuavis_AXX_A__.RAST.CDS.4468 and Achromobacter_insuavis_AXX_A__.RAST.CDS.4468.
- 5-Methyltetrahydrofolate + Nicotinamide adenine dinucleotide phosphate <=> 2 proton + 5,10-Methylenetetrahydrofolate + Nicotinamide adenine dinucleotide phosphate - reduced in the cytosol. methylenetetrahydrofolate reductase NADPH2 (EC 1.5.1.20), encoded by Achromobacter_insuavis_AXX_A__.RAST.CDS.1836 or Achromobacter_insuavis_AXX_A__.RAST.CDS.2392.
- GTP + Water => Formamidopyrimidine nucleoside triphosphate in the cytosol. GTP 7, 8-8, 9-Dihydrolase (EC 3.5.4.16), encoded by Achromobacter_insuavis_AXX_A__.RAST.CDS.5377 or Achromobacter_insuavis_AXX_A__.RAST.CDS.3769.
- Formamidopyrimidine nucleoside triphosphate + Water => 2,5-Diaminopyrimidine nucleoside triphosphate + Formate + proton in the cytosol. Formamidopyrimidine Nucleoside Triphosphate 7, 8-8, 9-Dihydrolase (EC 3.5.4.16), encoded by Achromobacter_insuavis_AXX_A__.RAST.CDS.5377 or Achromobacter_insuavis_AXX_A__.RAST.CDS.3769.
- 2,5-Diaminopyrimidine nucleoside triphosphate => 2,5-Diamino-6-(5-triphosphoryl-3,4-trihydroxy-2-oxopentyl)- amino-4-oxopyrimidine in the cytosol. GTP 7, 8-8, 9-Dihydrolase (EC 3.5.4.16), encoded by Achromobacter_insuavis_AXX_A__.RAST.CDS.5377 or Achromobacter_insuavis_AXX_A__.RAST.CDS.3769.
- 7,8-dihydroneopterin 3-triphosphate(4-) + Water => 2,5-Diamino-6-(5-triphosphoryl-3,4-trihydroxy-2-oxopentyl)- amino-4-oxopyrimidine in the cytosol. 2-Amino-4-Hydroxy-6- (Erythro-1, 2, 3-Trihydroxypropyl) Dihydropteridine Triphosphate 7, 8-8, 9-Dihydrolase (EC 3.5.4.16), encoded by Achromobacter_insuavis_AXX_A__.RAST.CDS.5377 or Achromobacter_insuavis_AXX_A__.RAST.CDS.3769.

Genes: 1003200.3.3075.peg, 1003200.3.3283.peg, 1003200.3.2457_21.peg, 1003200.3.3076_22.peg, Achromobacter_insuavis_AXX_A__.RAST.CDS.4444, 1003200.3.1922.peg, 1003200.3.5950.peg, Achromobacter_insuavis_AXX_A__.RAST.CDS.5142, Achromobacter_insuavis_AXX_A__.RAST.CDS.360, Achromobacter_insuavis_AXX_A__.RAST.CDS.1357, 1003200.3.1326_12.peg, 1003200.3.3146_14.peg, 1003200.3.5030_12.peg, 1003200.3.4467_11_19.peg, 1003200.3.2467_7.peg, Achromobacter_insuavis_AXX_A__.RAST.CDS.633, 1003200.3.609.peg, Achromobacter_insuavis_AXX_A__.RAST.CDS.4551, Achromobacter_insuavis_AXX_A__.RAST.CDS.1829, Achromobacter_insuavis_AXX_A__.RAST.CDS.3110, 1003200.3.3026.peg, Achromobacter_insuavis_AXX_A__.RAST.CDS.1836, Achromobacter_insuavis_AXX_A__.RAST.CDS.2392, Achromobacter_insuavis_AXX_A__.RAST.CDS.4468, Achromobacter_insuavis_AXX_A__.RAST.CDS.5377, Achromobacter_insuavis_AXX_A__.RAST.CDS.3769